Pathway: Cyanoamino acid metabolism - Petroclostridium sp. X23
KEGG pathway petr00460
Organism: Petroclostridium sp. X23 (Prokaryotes > Bacteria > Clostridia > Petroclostridium)
Projected from a reference pathway through KEGG orthologs, so not all of it need apply to this organism.
Class: Metabolism > Metabolism of other amino acids

## Reactions
- L-Asparagine => L-Aspartate. L-Asparagine + H2O <=> L-Aspartate + Ammonia (R00485, EC 3.5.1.1). Catalysed by L-asparaginase: QKW49_15015, QKW49_20875, QKW49_24250.
- Glycine <=> L-Serine. 5,10-Methylenetetrahydrofolate + Glycine + H2O <=> Tetrahydrofolate + L-Serine (R00945, EC 2.1.2.1). Catalysed by glycine hydroxymethyltransferase: glyA (QKW49_02140), glyA (QKW49_15100).
